A KEGG organism pathway
Organism: Devosia ginsengisoli (Prokaryotes > Bacteria > Alphaproteobacteria > Devosia)
Genes are placed on KEGG's reference pathway by orthology. The organism may not use every step.

## Reactions
- UDP-N-acetyl-alpha-D-glucosamine => UDP-3-O-(3-hydroxytetradecanoyl)-N-acetylglucosamine. (3R)-3-Hydroxytetradecanoyl-[acyl-carrier protein] + UDP-N-acetyl-alpha-D-glucosamine <=> Acyl-carrier protein + UDP-3-O-(3-hydroxytetradecanoyl)-N-acetylglucosamine (R04567, EC 2.3.1.129). Catalysed by UDP-N-acetylglucosamine acyltransferase: lpxA (FPZ08_06230).
- UDP-3-O-(3-hydroxytetradecanoyl)-N-acetylglucosamine => UDP-3-O-(3-hydroxytetradecanoyl)-D-glucosamine. UDP-3-O-(3-hydroxytetradecanoyl)-N-acetylglucosamine + H2O <=> UDP-3-O-(3-hydroxytetradecanoyl)-D-glucosamine + Acetate (R04587, EC 3.5.1.108). Catalysed by UDP-3-O-[3-hydroxymyristoyl] N-acetylglucosamine deacetylase: FPZ08_09070.
- UDP-3-O-(3-hydroxytetradecanoyl)-D-glucosamine => UDP-2,3-bis(3-hydroxytetradecanoyl)glucosamine. UDP-3-O-(3-hydroxytetradecanoyl)-D-glucosamine + (3R)-3-Hydroxytetradecanoyl-[acyl-carrier protein] <=> UDP-2,3-bis(3-hydroxytetradecanoyl)glucosamine + Acyl-carrier protein (R04550, EC 2.3.1.191). Catalysed by UDP-3-O-[3-hydroxymyristoyl] glucosamine N-acyltransferase: lpxD (FPZ08_06240).
- UDP-2,3-bis(3-hydroxytetradecanoyl)glucosamine + Lipid X => Lipid A disaccharide. UDP-2,3-bis(3-hydroxytetradecanoyl)glucosamine + Lipid X <=> UDP + Lipid A disaccharide (R04606, EC 2.4.1.182). Catalysed by lipid-A-disaccharide synthase: FPZ08_06225.
- Lipid IVB => Deacyl-lipid IVB. Lipid IVB + H2O <=> Deacyl-lipid IVB + (R)-3-Hydroxymyristic acid (R12198, EC 3.1.1.-). Catalysed by lipid A 3-O-deacylase: FPZ08_15755.
- 2,3,2'3'-Tetrakis(3-hydroxytetradecanoyl)-D-glucosaminyl-1,6-beta-D-glucosamine 1,4'-bisphosphate => Deacyl-lipid IVA. 2,3,2'3'-Tetrakis(3-hydroxytetradecanoyl)-D-glucosaminyl-1,6-beta-D-glucosamine 1,4'-bisphosphate + H2O <=> Deacyl-lipid IVA + (R)-3-Hydroxymyristic acid (R12199, EC 3.1.1.-). Catalysed by lipid A 3-O-deacylase: FPZ08_15755.

This pathway is Lipopolysaccharide biosynthesis - Devosia ginsengisoli.
KEGG pathway dea00540
Class: Metabolism > Glycan biosynthesis and metabolism
